A KEGG organism pathway
Organism: Flavobacterium flavipigmentatum (Prokaryotes > Bacteria > Bacteroidota > Flavobacterium)
The steps and any description are KEGG's general ones. This genome's genes are matched to them by orthology.

[Genes]
  LNP22_16475: M15 family metallopeptidase [K08641; EC 3.4.13.22]
  LNP22_15495: D-alanine--D-alanine ligase [K01921; EC 6.3.2.4]
  LNP22_06515: bifunctional UDP-N-acetylmuramoyl-tripeptide:D-alanyl-D-alanine ligase/alanine racemase [K01798; EC 5.1.1.1, 6.3.2.10]
  LNP22_07595: UDP-N-acetylmuramoyl-tripeptide--D-alanyl-D-alanine ligase [K01929; EC 6.3.2.10]
  mraY (LNP22_08730): (GenBank) phospho-N-acetylmuramoyl-pentapeptide-transferase [K01000; EC 2.7.8.13]
  murG (LNP22_08750): (GenBank) undecaprenyldiphospho-muramoylpentapeptide beta-N-acetylglucosaminyltransferase [K02563; EC 2.4.1.227]

Name of this pathway: Vancomycin resistance - Flavobacterium flavipigmentatum
KEGG pathway ffv01502
Class: Human Diseases > Drug resistance: antimicrobial
